Pathway: Aminoacyl-tRNA biosynthesis - Lacticaseibacillus paracasei BL23
KEGG pathway lcb00970
Organism: Lacticaseibacillus paracasei BL23 (Prokaryotes > Bacteria > Bacilli > Lacticaseibacillus)
The steps and any description are KEGG's general ones. This genome's genes are matched to them by orthology.
Class: Genetic Information Processing > Translation

## Reactions
L-Tyrosine => L-Tyrosyl-tRNA(Tyr). ATP + L-Tyrosine + tRNA(Tyr) <=> AMP + Diphosphate + L-Tyrosyl-tRNA(Tyr) (R02918, EC 6.1.1.1). Catalysed by tyrosyl-tRNA synthetase: tyrS (LCABL_21970).
L-Alanine => L-Alanyl-tRNA. ATP + L-Alanine + tRNA(Ala) <=> AMP + Diphosphate + L-Alanyl-tRNA (R03038, EC 6.1.1.7). Catalysed by alanyl-tRNA synthetase: alaS (LCABL_08460).
L-Arginine => L-Arginyl-tRNA(Arg). ATP + L-Arginine + tRNA(Arg) <=> AMP + Diphosphate + L-Arginyl-tRNA(Arg) (R03646, EC 6.1.1.19). Catalysed by arginyl-tRNA synthetase: argS (LCABL_19480).
L-Asparagine => L-Asparaginyl-tRNA(Asn). ATP + L-Asparagine + tRNA(Asn) <=> AMP + Diphosphate + L-Asparaginyl-tRNA(Asn) (R03648, EC 6.1.1.22). Catalysed by asparaginyl-tRNA synthetase: asnS (LCABL_17070).
L-Asparaginyl-tRNA(Asn) => L-Aspartyl-tRNA(Asn). L-Asparaginyl-tRNA(Asn) + L-Glutamate + Orthophosphate + ADP <=> L-Aspartyl-tRNA(Asn) + L-Glutamine + ATP + H2O (R04212, EC 6.3.5.6). Catalysed by aspartyl-tRNA(Asn)/glutamyl-tRNA(Gln) amidotransferase subunit A: gatA (LCABL_12230); aspartyl-tRNA(Asn)/glutamyl-tRNA(Gln) amidotransferase subunit B: gatB (LCABL_12240); aspartyl-tRNA(Asn)/glutamyl-tRNA(Gln) amidotransferase subunit C: gatC (LCABL_12220).
L-Cysteine => L-Cysteinyl-tRNA(Cys). ATP + L-Cysteine + tRNA(Cys) <=> AMP + Diphosphate + L-Cysteinyl-tRNA(Cys) (R03650, EC 6.1.1.16). Catalysed by cysteinyl-tRNA synthetase: cysS (LCABL_24880).
L-Glutamate => L-Glutamyl-tRNA(Gln). ATP + L-Glutamate + tRNA(Gln) <=> AMP + Diphosphate + L-Glutamyl-tRNA(Gln) (R03651, EC 6.1.1.24). Catalysed by nondiscriminating glutamyl-tRNA synthetase: gltX (LCABL_24920).
Glutaminyl-tRNA => L-Glutamyl-tRNA(Gln). Glutaminyl-tRNA + L-Glutamate + Orthophosphate + ADP <=> L-Glutamyl-tRNA(Gln) + L-Glutamine + ATP + H2O (R03905, EC 6.3.5.7). Catalysed by aspartyl-tRNA(Asn)/glutamyl-tRNA(Gln) amidotransferase subunit A: gatA; aspartyl-tRNA(Asn)/glutamyl-tRNA(Gln) amidotransferase subunit B: gatB; aspartyl-tRNA(Asn)/glutamyl-tRNA(Gln) amidotransferase subunit C: gatC.
Glycine => Glycyl-tRNA(Gly). ATP + Glycine + tRNA(Gly) <=> AMP + Diphosphate + Glycyl-tRNA(Gly) (R03654, EC 6.1.1.14). Catalysed by glycyl-tRNA synthetase alpha chain: glyQ (LCABL_17270); glycyl-tRNA synthetase beta chain: glyS (LCABL_17260).
L-Histidine => L-Histidyl-tRNA(His). ATP + L-Histidine + tRNA(His) <=> AMP + Diphosphate + L-Histidyl-tRNA(His) (R03655, EC 6.1.1.21). Catalysed by histidyl-tRNA synthetase: hisS (LCABL_17430).
L-Isoleucine => L-Isoleucyl-tRNA(Ile). ATP + L-Isoleucine + tRNA(Ile) <=> AMP + Diphosphate + L-Isoleucyl-tRNA(Ile) (R03656, EC 6.1.1.5). Catalysed by isoleucyl-tRNA synthetase: ileS (LCABL_15110).
L-Leucine => L-Leucyl-tRNA. ATP + L-Leucine + tRNA(Leu) <=> AMP + Diphosphate + L-Leucyl-tRNA (R03657, EC 6.1.1.4). Catalysed by leucyl-tRNA synthetase: leuS (LCABL_09490).
L-Lysine => L-Lysyl-tRNA. ATP + L-Lysine + tRNA(Lys) <=> AMP + Diphosphate + L-Lysyl-tRNA (R03658, EC 6.1.1.6). Catalysed by lysyl-tRNA synthetase, class II: lysS (LCABL_26990).
L-Methionine => L-Methionyl-tRNA. ATP + L-Methionine + tRNA(Met) <=> AMP + Diphosphate + L-Methionyl-tRNA (R03659, EC 6.1.1.10). Catalysed by methionyl-tRNA synthetase: metS (LCABL_27690).
L-Methionyl-tRNA + 10-Formyltetrahydrofolate <=> Tetrahydrofolate + N-Formylmethionyl-tRNA (R03940, EC 2.1.2.9). Catalysed by methionyl-tRNA formyltransferase: fmt (LCABL_18400).
L-Phenylalanine => L-Phenylalanyl-tRNA(Phe). ATP + L-Phenylalanine + tRNA(Phe) <=> AMP + Diphosphate + L-Phenylalanyl-tRNA(Phe) (R03660, EC 6.1.1.20). Catalysed by phenylalanyl-tRNA synthetase alpha chain: pheS (LCABL_18910); phenylalanyl-tRNA synthetase beta chain: pheT (LCABL_18900).
L-Proline => L-Prolyl-tRNA(Pro). ATP + L-Proline + tRNA(Pro) <=> AMP + Diphosphate + L-Prolyl-tRNA(Pro) (R03661, EC 6.1.1.15). Catalysed by prolyl-tRNA synthetase: proS (LCABL_17920).
L-Serine => L-Seryl-tRNA(Ser). ATP + L-Serine + tRNA(Ser) <=> AMP + Diphosphate + L-Seryl-tRNA(Ser) (R03662, EC 6.1.1.11). Catalysed by seryl-tRNA synthetase: serS (LCABL_20590).
L-Threonine => L-Threonyl-tRNA(Thr). ATP + L-Threonine + tRNA(Thr) <=> AMP + Diphosphate + L-Threonyl-tRNA(Thr) (R03663, EC 6.1.1.3). Catalysed by threonyl-tRNA synthetase: thrS (LCABL_19210).
L-Tryptophan => L-Tryptophanyl-tRNA(Trp). ATP + L-Tryptophan + tRNA(Trp) <=> AMP + Diphosphate + L-Tryptophanyl-tRNA(Trp) (R03664, EC 6.1.1.2). Catalysed by tryptophanyl-tRNA synthetase: trpS (LCABL_27900).
L-Valine => L-Valyl-tRNA(Val). ATP + L-Valine + tRNA(Val) <=> AMP + Diphosphate + L-Valyl-tRNA(Val) (R03665, EC 6.1.1.9). Catalysed by valyl-tRNA synthetase: valS (LCABL_14810).
L-Aspartate => L-Aspartyl-tRNA(Asp). tRNA(Asp) + L-Aspartate + ATP <=> L-Aspartyl-tRNA(Asp) + Diphosphate + AMP (R05577, EC 6.1.1.12). Catalysed by aspartyl-tRNA synthetase: aspS (LCABL_17420).
L-Glutamate => L-Glutamyl-tRNA(Glu). tRNA(Glu) + L-Glutamate + ATP <=> L-Glutamyl-tRNA(Glu) + Diphosphate + AMP (R05578, EC 6.1.1.24). Catalysed by nondiscriminating glutamyl-tRNA synthetase: gltX.
L-Serine => L-Seryl-tRNA(Sec). ATP + L-Serine + tRNA(Sec) <=> AMP + Diphosphate + L-Seryl-tRNA(Sec) (R08218, EC 6.1.1.11). Catalysed by seryl-tRNA synthetase: serS.
L-Seryl-tRNA(Sec) => L-Selenocysteinyl-tRNA(Sec). L-Seryl-tRNA(Sec) + Selenophosphoric acid <=> L-Selenocysteinyl-tRNA(Sec) + Orthophosphate (R08219, EC 2.9.1.1). Catalysed by L-seryl-tRNA(Ser) seleniumtransferase: selA (LCABL_28920).
